A KEGG organism pathway
Organism: Methylotuvimicrobium alcaliphilum (Prokaryotes > Bacteria > other Gammaproteobacteria > Methylotuvimicrobium)
Projected from a reference pathway through KEGG orthologs, so not all of it need apply to this organism.

Interactions and regulation (reference wiring, genes placed by orthology):
Sulfate/Thiosulfate is linked to the complex of cysA + cysW + cysT (relation type not given).
Orthophosphate is linked to the complex of pstB + pstA/MEALZ_1340 [pstA] + pstC/MEALZ_1339 [pstC] + pstS/pstS1a (relation type not given).
Tungstate is linked to the complex of MEALZ_1138 [tupC] + MEALZ_3322 [tupB] + MEALZ_1024 [tupA] (relation type not given).
Nitrate/Nitrite/Cyanate is linked to the complex of MEALZ_2284 [nrtC] + MEALZ_2283 [nrtB] + MEALZ_2282 [nrtA] (relation type not given).
Lipopolysaccharide is linked to MEALZ_3266 [wzm] (relation type not given).
Molybdate is linked to the complex of modC + modB + modA/ABC transporter (relation type not given).
Lipoprotein is linked to the complex of lolD + lolC (relation type not given).
Lipopolysaccharide is linked to the complex of MEALZ_0648 [lptB] + MEALZ_0673 [lptG] + MEALZ_0674 [lptF] (relation type not given).
Heme is linked to the complex of ccmA + ccmB + ccmC (relation type not given).
Urea is linked to the complex of ABC transporter ATPase component/MEALZ_1767 [urtE] + ABC transporter ATP-binding component/MEALZ_1766 [urtD] + ABC transporter permease component/MEALZ_1765 [urtC] + fmdE/MEALZ_1764 [urtB] + fmdD/MEALZ_1760 [urtA]/MEALZ_1763 [urtA] (relation type not given).
Phospholipid is linked to the complex of MEALZ_0642 [mlaF]/MEALZ_0115 [mlaF]/MEALZ_3821 [mlaF] + MEALZ_0641 [mlaE]/MEALZ_0114 [mlaE]/MEALZ_3822 [mlaE] + MEALZ_3468 [mlaC]/MEALZ_3203 [mlaC]/MEALZ_3094 [mlaC] + MEALZ_0640 [mlaD]/MEALZ_0116 [mlaD]/MEALZ_3820 [mlaD] + MEALZ_0639 [mlaB] (relation type not given).

Genes:
sbp (MEALZ_0254): Sulfate-binding protein precursor (Sulfate starvation-induced protein 2) (SSI2) [K23163]
cysT (MEALZ_0253): Sulfate transport system permease protein CysT [K02046]
cysW (MEALZ_0252): Sulfate transport system permease protein CysW [K02047]
cysA (MEALZ_0251): Sulfate/thiosulfate import ATP-binding protein CysA (Sulfate-transporting ATPase) [K02045; EC 7.3.2.3]
MEALZ_1024: putative ABC-type tungstate transport system, permease component [K05772]
MEALZ_3322: putative ABC transporter, permease protein [K05773]
MEALZ_1138: ABC transporter, ATP-binding protein [K06857; EC 7.3.2.6]
MEALZ_2282: Tat pathway signal sequence domain protein [K15576]
MEALZ_2283: Binding-protein-dependent transport systems inner membrane component [K15577]
MEALZ_2284: Nitrate ABC transporter, ATPase subunits C and D [K15578; EC 7.3.2.4]
modA (MEALZ_2376): Molybdate-binding periplasmic protein precursor [K02020]
ABC transporter (MEALZ_2377): molybdate transporter [K02020]
modB (MEALZ_2378): ABC transporter, permease; molybdate transporter [K02018]
modC (MEALZ_2379): Molybdenum import ATP-binding protein ModC [K02017; EC 7.3.2.5]
MEALZ_3468: Toluene tolerance family protein [K07323]
MEALZ_3203: conserved exported protein of unknown function [K07323]
MEALZ_3094: Hopanoid biosynthesis associated membrane protein HpnM [K07323]
MEALZ_0640: putative ABC transporter [K02067]
MEALZ_0116: Mammalian cell entry related domain protein [K02067]
MEALZ_3820: putative Mammalian cell entry related domain protein [K02067]
MEALZ_0641: ABC transporter, permease protein [K02066]
MEALZ_0114: Conserved hypothetical protein, putative ABC transporter [K02066]
MEALZ_3822: conserved membrane protein of unknown function [K02066]
MEALZ_0639: Anti-sigma-factor antagonist [K07122]
MEALZ_0642: ABC transporter, ATPase subunit [K02065]
MEALZ_0115: Putative ABC-type transport system, ATPase component [K02065]
MEALZ_3821: Uncharacterized ABC transporter ATP-binding protein HI_1087 [K02065]
pstS (MEALZ_1861): ABC transporter component; putative periplasmic phosphate-binding protein [K02040]
pstS1a (MEALZ_1338): ABC-type phosphate transport system, periplasmic component [K02040]
pstC (MEALZ_1862): ABC phosphate transport system, permease component [K02037]
MEALZ_1339: putative ABC-type phosphate transport system, permease component [K02037]
pstA (MEALZ_1863): ABC phosphate transport system, permease component [K02038]
MEALZ_1340: putative ABC-type phosphate transport system, auxiliary and permease component [K02038]
pstB (MEALZ_1341): Phosphate import ATP-binding protein [K02036; EC 7.3.2.1]
pstB (MEALZ_1864): phosphate import ABC transporter, ATPase component [K02036; EC 7.3.2.1]
fmdD (MEALZ_1743): ABC transporter substrate-binding component; putative periplasmic short-chain amides/urea binding protein [K11959]
MEALZ_1760: Putative ureashort-chain amide or branched-chain amino acid uptake ABC transporter periplasmic solute-binding protein (fragment) [K11959]
MEALZ_1763: ABC transporter, substrate-binding protein (fragment) [K11959]
fmdE (MEALZ_1744): ABC transporter permease component; putative short-chain amides/urea permease protein [K11960]
MEALZ_1764: putative ureashort-chain amide or branched-chain amino acid uptake ABC transporter permease protein, possibly fusion [K11960]
ABC transporter permease component (MEALZ_1745): putative urea permease protein UrtC [K11961]
MEALZ_1765: putative Amino acid or sugar ABC transport system, permease protein [K11961]
MEALZ_1766: putative ABC transporter, ATPase [K11962]
ABC transporter ATP-binding component (MEALZ_1746): putative protein UrtD [K11962]
MEALZ_1767: putative leucine/isoleucine/valine transporter subunit (ATP-binding component of ABC superfamily) (livF) [K11963]
ABC transporter ATPase component (MEALZ_1747): putative protein UrtE [K11963]
MEALZ_3266: putative ABC-2 type transporter superfamily [K09690]
lolC (MEALZ_1993): Lipoprotein-releasing system transmembrane protein LolC [K09808]
lolD (MEALZ_1994): Lipoprotein releasing system ATP-binding protein LolD [K09810; EC 7.6.2.-]
MEALZ_2509: Heme exporter protein CcmD [K02196]
ccmC (MEALZ_2510): heme exporter protein, cytochrome c-type biogenesis protein; ABC transporter, permease [K02195]
ccmB (MEALZ_2511): heme exporter subunit; membrane component of ABC superfamily [K02194]
ccmA (MEALZ_2512): heme export protein, cytochrome C-type biogenesis ccmA [K02193; EC 7.6.2.5]
MEALZ_0674: Permease YjgP/YjgQ family protein [K07091]
MEALZ_0673: Permease YjgP/YjgQ family protein [K11720]
MEALZ_0648: Putative ABC-type transport system, ATPase component [K06861; EC 7.5.2.5]
MEALZ_2307: conserved membrane protein of unknown function [K09811]
ftsE (MEALZ_2308): Cell division ATP-binding protein FtsE [K09812]
msbA (MEALZ_0110): Lipid A export ATP-binding/permease protein MsbA [K11085; EC 7.5.2.6]
MEALZ_3693: Toxin ABC transporter ATPase and permease [K12541]
aprD (MEALZ_0964): Alkaline protease secretion ATP-binding protein AprD [K12536]
MEALZ_1537: Cyclic peptide transporter [K06160]

This pathway is ABC transporters - Methylotuvimicrobium alcaliphilum.
KEGG pathway mah02010
Class: Environmental Information Processing > Membrane transport
